L-arabinose degradation via L-ribulose in Bifidobacterium xylocopae

Class: Carbohydrate degradation. Proteins placed by automatic annotation (unreviewed entries).

Sub-pathway: D-xylulose 5-phosphate from L-arabinose (bacterial route)
Step 1 of 3: L-arabinose isomerase (EC 5.3.1.4). Genes: araA (CRD59_04925, A0A366KBV8)
  beta-L-arabinopyranose = L-ribulose [RHEA:14821]
